MapMan bin: Lipid metabolism > phytosterol biosynthesis > plant sterol pathway > obtusifoliol 14-alpha demethylase
Species: Oryza brachyantha
Database: MapMan bin assignment (PLAZA 5.0)
Identifier: 5.5.1.2
Parent bin: Lipid metabolism > phytosterol biosynthesis > plant sterol pathway

Genes assigned to this bin (6):
LOC102708311, LOC102702392, LOC102706941, OB05G16560, OB07G24800, LOC102716753
